Cellular respiration > oxidative phosphorylation > NADH dehydrogenase complex > non-core modules > component NDUFC1
Lupinus albus, MapMan bin assignment (PLAZA 5.0)

Identifier: 2.4.1.4.6
Parent bin: Cellular respiration > oxidative phosphorylation > NADH dehydrogenase complex > non-core modules

Genes assigned to this bin (2):
- Lalb_Chr01g0021101
- Lalb_Chr19g0127071
